Pyruvate metabolism - Telmatocola sphagniphila
KEGG pathway tsph00620
Organism: Telmatocola sphagniphila (Prokaryotes > Bacteria > Planctomycetota > Telmatocola)
Projected from a reference pathway through KEGG orthologs, so not all of it need apply to this organism.
Class: Metabolism > Carbohydrate metabolism

Pyruvate oxidation, pyruvate => acetyl-CoA (module M00307, complete in this genome)
1) Pyruvate + Thiamin diphosphate => 2-(alpha-Hydroxyethyl)thiamine diphosphate. Pyruvate + Thiamin diphosphate <=> 2-(alpha-Hydroxyethyl)thiamine diphosphate + CO2 (R00014, EC 1.2.4.1). Catalysed by pyruvate dehydrogenase E1 component: aceE (KIH39_12240).
2) 2-(alpha-Hydroxyethyl)thiamine diphosphate + Enzyme N6-(lipoyl)lysine <=> [Dihydrolipoyllysine-residue acetyltransferase] S-acetyldihydrolipoyllysine + Thiamin diphosphate (R03270, EC 1.2.4.1). Catalysed by pyruvate dehydrogenase E1 component: aceE.
3) [Dihydrolipoyllysine-residue acetyltransferase] S-acetyldihydrolipoyllysine <=> Acetyl-CoA + Enzyme N6-(dihydrolipoyl)lysine. Acetyl-CoA + Enzyme N6-(dihydrolipoyl)lysine <=> CoA + [Dihydrolipoyllysine-residue acetyltransferase] S-acetyldihydrolipoyllysine (R02569, EC 2.3.1.12). Catalysed by pyruvate dehydrogenase E2 component (dihydrolipoyllysine-residue acetyltransferase): KIH39_12245, KIH39_12955.
- Alternative to steps 1-3: Pyruvate => Acetyl-CoA. Pyruvate + CoA + NAD+ <=> Acetyl-CoA + CO2 + NADH + H+ (R00209, EC 1.2.1.104). Catalysed by pyruvate dehydrogenase E1 component: aceE; dihydrolipoyl dehydrogenase: lpdA (KIH39_12255), lpdA (KIH39_24645); pyruvate dehydrogenase E2 component (dihydrolipoyllysine-residue acetyltransferase): KIH39_12245, KIH39_12955. Alternatively: 2 Reduced ferredoxin + Acetyl-CoA + CO2 + 2 H+ <=> 2 Oxidized ferredoxin + Pyruvate + CoA (R01196, EC 1.2.7.11). Catalysed by 2-oxoglutarate/2-oxoacid ferredoxin oxidoreductase subunit alpha: KIH39_05990; 2-oxoglutarate/2-oxoacid ferredoxin oxidoreductase subunit beta: KIH39_05985.
4) Enzyme N6-(dihydrolipoyl)lysine <=> Enzyme N6-(lipoyl)lysine. Enzyme N6-(dihydrolipoyl)lysine + NAD+ <=> Enzyme N6-(lipoyl)lysine + NADH + H+ (R07618, EC 1.8.1.4). Catalysed by dihydrolipoyl dehydrogenase: lpdA.

Further reactions
- Pyruvate <=> Phosphoenolpyruvate. ATP + Pyruvate + Orthophosphate <=> AMP + Phosphoenolpyruvate + Diphosphate (R00206, EC 2.7.9.1). Catalysed by pyruvate, orthophosphate dikinase: ppdK (KIH39_03550).
- Acetyl phosphate <=> Acetate. ATP + Acetate <=> ADP + Acetyl phosphate (R00315, EC 2.7.2.1). Catalysed by acetate kinase: KIH39_14080, KIH39_19495.
- Oxaloacetate <=> (S)-Malate. (S)-Malate + NAD+ <=> Oxaloacetate + NADH + H+ (R00342, EC 1.1.1.37). Catalysed by malate dehydrogenase: KIH39_00690.
- Phosphoenolpyruvate => Pyruvate. ATP + Pyruvate <=> ADP + Phosphoenolpyruvate (R00200, EC 2.7.1.40). Catalysed by pyruvate kinase: KIH39_19510, pyk (KIH39_02920).
- Acetate <=> Acetyl adenylate. ATP + Acetate <=> Diphosphate + Acetyl adenylate (R00316, EC 6.2.1.1). Catalysed by acetyl-CoA synthetase: acs (KIH39_01350), KIH39_05300.
- Acetyl adenylate <=> Acetyl-CoA. Acetyl adenylate + CoA <=> AMP + Acetyl-CoA (R00236, EC 6.2.1.1). Catalysed by acetyl-CoA synthetase: acs, KIH39_05300.
- Acetyl-CoA => Acetoacetyl-CoA. 2 Acetyl-CoA <=> CoA + Acetoacetyl-CoA (R00238, EC 2.3.1.9). Catalysed by acetyl-CoA C-acetyltransferase: KIH39_03600.
- Pyruvate => Oxaloacetate. ATP + Pyruvate + HCO3- <=> ADP + Orthophosphate + Oxaloacetate (R00344, EC 6.4.1.1). Catalysed by pyruvate carboxylase: KIH39_13260.
- Acetyl-CoA => Malonyl-CoA. ATP + Acetyl-CoA + HCO3- <=> ADP + Orthophosphate + Malonyl-CoA (R00742, EC 6.4.1.2). Catalysed by acetyl-CoA carboxylase, biotin carboxylase subunit: accC (KIH39_19000); acetyl-CoA carboxylase carboxyl transferase subunit alpha: KIH39_16890; acetyl-CoA carboxylase carboxyl transferase subunit beta: accD (KIH39_00675); acetyl-CoA carboxylase biotin carboxyl carrier protein: accB (KIH39_19005).
- Acetyl-CoA => alpha-Isopropylmalate. alpha-Isopropylmalate + CoA <=> Acetyl-CoA + 3-Methyl-2-oxobutanoic acid + H2O (R01213, EC 2.3.3.13). Catalysed by 2-isopropylmalate synthase: KIH39_03235, cimA (KIH39_10590).
- Oxaloacetate <=> Phosphoenolpyruvate. ATP + Oxaloacetate <=> ADP + Phosphoenolpyruvate + CO2 (R00341, EC 4.1.1.49). Catalysed by phosphoenolpyruvate carboxykinase (ATP): pckA (KIH39_02645).
- Phosphoenolpyruvate => Pyruvate. Nucleoside triphosphate + Pyruvate <=> NDP + Phosphoenolpyruvate (R02320, EC 2.7.1.40). Catalysed by pyruvate kinase: KIH39_19510, pyk.
- (S)-Malate <=> Fumarate. (S)-Malate <=> Fumarate + H2O (R01082, EC 4.2.1.2). Catalysed by fumarate hydratase, class II: fumC (KIH39_10445).
- (S)-Lactate <=> (R)-Lactate (R01450, EC 5.1.2.1). Catalysed by lactate racemase: larA (KIH39_12010).
- Ethanol <=> Acetaldehyde. Ethanol + NADP+ <=> Acetaldehyde + NADPH + H+ (R00746, EC 1.1.1.2). Catalysed by alcohol/geraniol dehydrogenase (NADP+): KIH39_23600; alcohol dehydrogenase (NADP+): KIH39_14020, KIH39_00310.
- Acetaldehyde <=> Acetate. Acetaldehyde + NAD+ + H2O <=> Acetate + NADH + H+ (R00710, EC 1.2.1.3). Catalysed by aldehyde dehydrogenase (NAD+): KIH39_13395, KIH39_03590.
- Ethanol <=> Acetaldehyde. Ethanol + NAD+ <=> Acetaldehyde + NADH + H+ (R00754, EC 1.1.1.1). Catalysed by alcohol dehydrogenase, propanol-preferring: KIH39_09030.
- (R)-S-Lactoylglutathione => (R)-Lactate. (R)-S-Lactoylglutathione + H2O <=> Glutathione + (R)-Lactate (R01736, EC 3.1.2.6). Catalysed by hydroxyacylglutathione hydrolase: KIH39_22395, KIH39_24955.
- (R)-S-Lactoylglutathione <=> Methylglyoxal. (R)-S-Lactoylglutathione <=> Glutathione + Methylglyoxal (R02530, EC 4.4.1.5). Catalysed by lactoylglutathione lyase: KIH39_14260.

Modules complete in this genome
- Pyruvate oxidation, pyruvate => acetyl-CoA (M00307)
